MapMan bin: Vesicle trafficking > Golgi-ER retrograde trafficking > vesicle tethering > DSL1 tethering complex > component MAG2
Species: Sorghum bicolor
Database: MapMan bin assignment (PLAZA 5.0)
Identifier: 22.2.3.2.1
Parent bin: Vesicle trafficking > Golgi-ER retrograde trafficking > vesicle tethering > DSL1 tethering complex

Genes assigned to this bin (2):
- LOC8075706 (RINT1-like protein MAG2)
- LOC8076889 (RINT1-like protein MAG2L)
